Inositol phosphate metabolism in Salmonella enterica subsp enterica serovar Typhimurium str TN061786
Subsystem of AGORA2 Salmonella enterica subsp enterica serovar Typhimurium str TN061786, a genome-scale metabolic model of Salmonella enterica subsp enterica serovar Typhimurium str TN061786, version 2.01. It holds 17 reactions and 22 genes.

reaction | equation | compartment | EC | gene rule | PMID
1-Phosphatidyl-1D-Myo-Inositol-3, 4-Bisphosphate 4-Phosphohydrolase | Water + 1-phosphatidyl-1D-myo-inositol 3,4-bisphosphate(5-) -> 1-phosphatidyl-1D-myo-inositol 3-phosphate(3-) + hydrogenphosphate | cytosol | 3.1.3.66 | AX02_RS02730 | -
Phosphatidylinositol-3, 4, 5-Trisphosphate 3-Phosphatase | Water + 1-phosphatidyl-1D-myo-inositol 3,4-bisphosphate(5-) -> 1-phosphatidyl-1D-myo-inositol 4-phosphate(3-) + hydrogenphosphate | cytosol | 3.1.3.67 | WP_000106848.1 | -
ATP:1-phosphatidyl-1D-myo-inositol-4-phosphate 5-phosphotransferase | ATP + 1-phosphatidyl-1D-myo-inositol 4-phosphate(3-) <-> ADP + proton + phosphatidylinositol 4,5-bisphosphate | cytosol | - | WP_000818621.1 or WP_000983569.1 | -
Phosphatidylinositol-3,4,5-trisphosphate 3-phosphohydrolase | Water + 1-phosphatidyl-1D-myo-inositol 3,4,5-trisphosphate(7-) <-> phosphatidylinositol 4,5-bisphosphate + hydrogenphosphate | cytosol | - | WP_000948794.1 | -
Inositol-1, 3-Bisphosphate 3-Phosphatase | Water + 1D-myo-Inositol 1,3-bisphosphate -> 1D-myo-inositol 1-phosphate(2-) + hydrogenphosphate | cytosol | 3.1.3.64 | WP_000106848.1 | -
Myo-Inositol 1-Phosphatase | Water + 1D-myo-inositol 1-phosphate(2-) -> myo-inositol + hydrogenphosphate | cytosol | 3.1.3.25 | AX02_RS17595 | -
inositol 2 dehydrogenase | myo-inositol + Nicotinamide adenine dinucleotide -> 2-Inosose + proton + Nicotinamide adenine dinucleotide - reduced | cytosol | 1.1.1.18 | WP_000172704.1 or WP_000736098.1 | -
2-Inosose dehydratase | 2-Inosose -> D-2,3-Diketo 4-deoxy-epi-inositol + Water | cytosol | 4.2.1.44 | AX02_RS02845 | -
D-2,3-Diketo 4-deoxy-epi-inositol dehydratase | D-2,3-Diketo 4-deoxy-epi-inositol + Water -> 2-deoxy-5-keto-D-gluconic acid + proton | cytosol | 3.7.1 | AX02_RS02875 | -
5-deoxy-glucuronate isomerase (EC 5.3.1.-) | 5-Deoxy glucuronic acid <-> 2-deoxy-5-keto-D-gluconic acid | cytosol | 5.3.1.30 | AX02_RS02825 or WP_000002010.1 | -
2-Deoxy-5-Keto-D-gluconate kinase | ATP + 2-deoxy-5-keto-D-gluconic acid -> ADP + 6-phosphonato-5-dehydro-2-deoxy-D-gluconate(3-) + proton | cytosol | 2.7.1.92 | AX02_RS02870 and (AX02_RS02825 or WP_000002010.1) | -
D-2,3-Dikety 4-deoxy-epi-inisitol dehydratase | D-2,3-Diketo 4-deoxy-epi-inositol + Water -> 5-Deoxy glucuronic acid + proton | cytosol | 3.7.1.22 | AX02_RS02875 or (AX02_RS14825 or WP_001098914.1) | -
Inositol-1, 4, 5-Trisphosphate 3-Kinase | ATP + 1D-myo-inositol 1,4,5-trisphosphate(6-) -> ADP + proton + 1D-myo-inositol 1,3,4,5-tetrakisphosphate(8-) | cytosol | - | AX02_RS08815 or WP_000561681.1 | -
Inositol-3, 4-Bisphosphate 4-Phosphatase | Water + 1D-myo-Inositol 3,4-bisphosphate -> 1D-myo-inositol 3-phosphate(2-) + hydrogenphosphate | cytosol | 3.1.3.66 | AX02_RS02730 | -
Myo-Inositol 3-Phosphatase | Water + 1D-myo-inositol 3-phosphate(2-) -> myo-inositol + hydrogenphosphate | cytosol | 3.1.3.25 | AX02_RS17595 | -
Myo-Inositol 4-Phosphatase | Water + 1D-myo-inositol 4-phosphate(2-) -> myo-inositol + hydrogenphosphate | cytosol | 3.1.3.25 | AX02_RS17595 | -
myo-Inositol-hexakisphosphate 6-phosphohydrolase | Water + myo-inositol hexakisphosphate(12-) <-> myo-inositol 1,3,4,5,6-pentakisphosphate(10-) + hydrogenphosphate | cytosol | - | AX02_RS15715 or AX02_RS03650 or WP_000022915.1 or WP_001132983.1 or AX02_RS03655 | -

Genes: AX02_RS02845, AX02_RS02825, WP_000002010.1, AX02_RS02870, AX02_RS02875, AX02_RS14825, WP_001098914.1, AX02_RS02730, WP_000106848.1, WP_000172704.1, WP_000736098.1, AX02_RS08815, WP_000561681.1, AX02_RS17595, AX02_RS15715, AX02_RS03650, WP_000022915.1, WP_001132983.1, AX02_RS03655, WP_000948794.1, WP_000818621.1, WP_000983569.1